(R)-pantothenate biosynthesis in Syntrophaceticus schinkii

Class: Cofactor biosynthesis. Proteins placed by automatic annotation (unreviewed entries).

Sub-pathway: (R)-pantoate from 3-methyl-2-oxobutanoate
Step 1 of 2: 3-methyl-2-oxobutanoate hydroxymethyltransferase (EC 2.1.2.11). Genes: panB (SSCH_370018, A0A0B7MGB1)
  (6R)-5,10-methylene-5,6,7,8-tetrahydrofolate + 3-methyl-2-oxobutanoate + H2O = 2-dehydropantoate + (6S)-5,6,7,8-tetrahydrofolate [RHEA:11824]

Sub-pathway: beta-alanine from L-aspartate
Step 1 of 1: aspartate 1-decarboxylase (EC 4.1.1.11). Genes: panD (SSCH_370020, A0A0B7MN40)
  L-aspartate + H(+) = beta-alanine + CO2 [RHEA:19497]

Sub-pathway: (R)-pantothenate from (R)-pantoate and beta-alanine
Step 1 of 1: pantoate--beta-alanine ligase (AMP-forming) (EC 6.3.2.1). Genes: panC (SSCH_370019, A0A0B7MMC0)
  (R)-pantoate + beta-alanine + ATP = (R)-pantothenate + AMP + diphosphate + H(+) [RHEA:10912]
